# Vesicle trafficking > endocytic trafficking > ESCRT-mediated sorting

Organism: Panicum hallii
Source: MapMan bin assignment (PLAZA 5.0)

Vesicle trafficking > endocytic trafficking > ESCRT-mediated sorting > ESCRT-I complex (8):
Pahal.5G134200, Pahal.9G577200, Pahal.1G462200, Pahal.5G134400, Pahal.7G236300, Pahal.1G041400, Pahal.9G577100, Pahal.9G190100

Vesicle trafficking > endocytic trafficking > ESCRT-mediated sorting > ESCRT-II complex (4):
Pahal.2G339900, Pahal.3G174800, Pahal.5G116000, Pahal.5G221000

Vesicle trafficking > endocytic trafficking > ESCRT-mediated sorting > ESCRT-III complex (15):
- Pahal.8G265200
- Pahal.6G032500
- Pahal.4G011000
- Pahal.4G070800
- Pahal.5G439100
- Pahal.3G148300
- Pahal.5G245000
- Pahal.9G157100
- Pahal.2G371800
- Pahal.4G087300
- Pahal.9G224800
- Pahal.2G420600
- Pahal.2G084000
- Pahal.1G292200
- Pahal.8G012700

Vesicle trafficking > endocytic trafficking > ESCRT-mediated sorting > VPS4-VTA1 ESCRT-disassembly complex (2):
Pahal.4G238500, Pahal.5G468600

Vesicle trafficking > endocytic trafficking > ESCRT-mediated sorting > ESCRT-regulatory factor (ISTL) (10):
Pahal.5G188500, Pahal.9G526300, Pahal.2G354800, Pahal.6G051900, Pahal.9G526500, Pahal.4G036800, Pahal.5G201200, Pahal.9G118500, Pahal.9G526550, Pahal.1G043300

Identifier: 22.4.1
Parent bin: Vesicle trafficking > endocytic trafficking
Child terms with annotated genes: Vesicle trafficking > endocytic trafficking > ESCRT-mediated sorting > ESCRT-I complex (8); Vesicle trafficking > endocytic trafficking > ESCRT-mediated sorting > ESCRT-II complex (4); Vesicle trafficking > endocytic trafficking > ESCRT-mediated sorting > ESCRT-III complex (15); Vesicle trafficking > endocytic trafficking > ESCRT-mediated sorting > VPS4-VTA1 ESCRT-disassembly complex (2); Vesicle trafficking > endocytic trafficking > ESCRT-mediated sorting > ESCRT-regulatory factor (ISTL) (10)
